Reactions with no subsystem in Solobacterium moorei DSM 22971
Subsystem of AGORA2 Solobacterium moorei DSM 22971, a genome-scale metabolic model of Solobacterium moorei DSM 22971, version 2.01. It holds 6 reactions and 19 genes.

1. ATP synthase (four protons for one ATP) (ATPS4), EC 3.6.3.14
   ADP [cytosol] + 4 H+ [extracellular space] + phosphate [cytosol] => ATP [cytosol] + H2O [cytosol] + 3 H+ [cytosol]
   Genes: g.207281.CDS.779 and g.207281.CDS.232 and g.207281.CDS.903 and g.207281.CDS.214 and g.207281.CDS.94 and g.207281.CDS.917 and g.207281.CDS.3 and unknown gene and g.207281.CDS.631
   MetaNetX MNXR81785

2. cytochrome oxidase bd (ubiquinol-8: 2 protons) (CYTBD), EC 1.10.3.14
   2 H+ [cytosol] + 0.5 O2 [cytosol] + Ubiquinol-8 [cytosol] => H2O [cytosol] + 2 H+ [extracellular space] + Ubiquinone-8 [cytosol]
   Genes: unknown gene and (g.207281.CDS.212 or g.207281.CDS.432 or g.207281.CDS.1893 or g.207281.CDS.1604) and (g.207281.CDS.861 or g.207281.CDS.1496 or g.207281.CDS.581 or g.207281.CDS.1707) and unknown genes
   MetaNetX MNXR55178

3. Fe2 NAD oxidoreductase (FE2DH)
   2 Fe2+ + H+ + NAD+ <=> 2 Fe3+ + NADH  (cytosol)
   Genes: g.207281.CDS.655
   MetaNetX MNXR7459

4. biomass086
   0.0079397 10-Formyltetrahydrofolate + 0.0079397 2-Demethylmenaquinone 8 + 0.0079397 5-Methyltetrahydrofolate + 0.0079397 acyl carrier protein + 0.0018061 Peptidoglycan polymer (n subunits) + 0.0079397 Adenosylcobalamin + 0.0018061 Anteisoheptadecanoyllipoteichoic acid (n=24), linked, unsubstituted + 0.0018061 Anteisoheptadecanoyllipoteichoic acid (n=24), linked, N-acetyl-D-glucosamine + 0.0018061 Anteisoheptadecanoyllipoteichoic acid (n=24), linked, D-alanine substituted + 0.0018061 Anteisoheptadecanoyllipoteichoic acid (n=24), linked, glucose substituted + 0.26756 L-alanine + 0.0079397 S-Adenosyl-L-methionine + 0.1934 L-arginine + 0.14833 L-asparagine + 0.14833 L-aspartate + 41.2914 ATP + 0.0079397 calcium(2+) + 0.0079397 Chloride + 0.0085871 cardiolipin (tetraoctadecanoyl, n-C18:0) + 0.0085871 cardiolipin (14-methyl-hexadecanoyl, anteiso-C17) + 0.0085871 cardiolipin (15-methyl-hexadecanoyl, iso-C17) + 0.0079397 CoA + 0.0079397 Co2+ + 0.026124 CTP + 0.0079397 Cu2+ + 0.056954 L-cysteine + 0.016927 dATP + 0.0099503 dCTP + 0.0099503 dGTP + DNA replication + 0.016927 dTTP + 0.0079397 FAD + 0.0079397 Fe2+ + 0.0079397 Fe3+ + 0.26101 L-glutamine + 0.26101 L-glutamate + 0.40933 Glycine + 0.0018061 glycerol teichoic acid (n=45), linked, unsubstituted + 0.0018061 glycerol teichoic acid (n=45), linked, D-ala substituted + 0.0018061 glycerol teichoic acid (n=45), linked, glucose substituted + 0.0079397 Reduced glutathione + 0.042403 GTP + 41.257 H+ + 0.081948 L-histidine + 0.0018061 Isoheptadecanoyllipoteichoic acid (n=24), linked, unsubstituted + 0.0018061 Isoheptadecanoyllipoteichoic acid (n=24), linked, N-acetyl-D-glucosamine + 0.0018061 Isoheptadecanoyllipoteichoic acid (n=24), linked, D-alanine substituted + 0.0018061 Isoheptadecanoyllipoteichoic acid (n=24), linked, glucose substituted + 0.27043 L-isoleucine + 0.0079397 potassium + 0.34746 L-leucine + 0.3237 L-lysine + 0.1135 L-methionine + 0.0079397 magnesium + 0.0079397 Mn2+ + 0.0079397 Menaquinone 8 + 0.0079397 NAD+ + 0.0079397 NADP+ + 0.0085871 phosphatidylethanolamine (dioctadecanoyl, n-C18:0) + 0.0085871 Phosphatidylethanolamine (14-methyl-hexadecanoyl, anteiso-C17) + 0.0085871 Phosphatidylethanolamine (15-methyl-hexadecanoyl, iso-C17) + 0.0085871 Phosphatidylglycerol (dioctadecanoyl, n-C18:0) + 0.0085871 Phosphatidylglycerol (14-methyl-hexadecanoyl, anteiso-C17) + 0.0085871 Phosphatidylglycerol (15-methyl-hexadecanoyl, iso-C17) + 0.17619 L-phenylalanine + 0.0079397 Protoheme + 0.16103 L-proline + Protein biosynthesis + 0.0079397 Putrescine + 0.0079397 Pyridoxal 5-phosphate + 0.0079397 Ubiquinone-8 + 0.0079397 Riboflavin + RNA transcription + 0.21675 L-serine + 0.0079397 Siroheme + 0.0079397 sulfate + 0.0079397 Spermidine + 0.0018061 Stearoyllipoteichoic acid (n=24), linked, unsubstituted + 0.0018061 Stearoyllipoteichoic acid (n=24), linked, N-acetyl-D-glucosamine + 0.0018061 Stearoyllipoteichoic acid (n=24), linked, D-alanine substituted + 0.0018061 Stearoyllipoteichoic acid (n=24), linked, glucose substituted + 0.0018061 minor teichoic acid (acetylgalactosamine glucose phosphate, n=30) + 0.0079397 5,6,7,8-Tetrahydrofolate + 0.0079397 Thiamine diphosphate + 0.18684 L-threonine + 0.054496 L-tryptophan + 0.11104 L-tyrosine + 0.0018061 Undecaprenyl diphosphate + 0.028225 UTP + 0.30772 L-valine + 0.0079397 Zinc => 0.0072242 Peptidoglycan polymer (n-1 subunits) + 41.257 ADP + 0.0079397 apoprotein + Produced biomass + 0.0079397 Cobinamide + 0.0079397 5,6-Dimethylbenzimidazole + 45.354 H2O + 41.2491 phosphate + 0.1849 Diphosphate  (cytosol)

5. flavin reductase (NAD) (FLVRx), EC 1.5.1.36, 1.5.1.41
   H+ + NADH + Riboflavin => NAD+ + Reduced riboflavin  (cytosol)
   Genes: g.207281.CDS.153
   MetaNetX MNXR82867

6. Nitrate reductase (Ubiquinol-8) (NO3R1), EC 1.7.99.4
   2 H+ [cytosol] + Nitrate [cytosol] + Ubiquinol-8 [cytosol] => H2O [cytosol] + 2 H+ [extracellular space] + Nitrite [cytosol] + Ubiquinone-8 [cytosol]
   Genes: unknown genes and g.207281.CDS.830 and unknown gene
   MetaNetX MNXR55771

Genes: g.207281.CDS.779, g.207281.CDS.232, g.207281.CDS.903, g.207281.CDS.214, g.207281.CDS.94, g.207281.CDS.917, g.207281.CDS.3, g.207281.CDS.631, g.207281.CDS.212, g.207281.CDS.432, g.207281.CDS.1893, g.207281.CDS.1604, g.207281.CDS.861, g.207281.CDS.1496, g.207281.CDS.581, g.207281.CDS.1707, g.207281.CDS.655, g.207281.CDS.153, g.207281.CDS.830